Pentose phosphate pathway in Chloroflexus aurantiacus J 10 fl
Subsystem of EMBL GEMs Chloroflexus aurantiacus J 10 fl, a genome-scale metabolic model of Chloroflexus aurantiacus J 10 fl. It holds 11 reactions and 9 genes.
The model file names no subsystems; reactions are grouped by the subsystem or pathway that their identifiers have in BiGG, VMH, KEGG or MetaCyc, so a group may be only a fragment of its pathway.

1. Beta-D-Glucose-6-phosphate NADP+ 1-oxoreductase, EC 1.1.1.49
   Nicotinamide adenine dinucleotide phosphate + Beta D glucose 6 phosphate => 6-phospho-D-glucono-1,5-lactone + H+ + Nicotinamide adenine dinucleotide phosphate - reduced  (cytosol)
   Genes: YP_001634138.1

2. Glucose 6-phosphate dehydrogenase, EC 1.1.1.49
   D-Glucose 6-phosphate + Nicotinamide adenine dinucleotide phosphate <=> 6-phospho-D-glucono-1,5-lactone + H+ + Nicotinamide adenine dinucleotide phosphate - reduced  (cytosol)
   Genes: YP_001634138.1

3. 6-phosphogluconolactonase, EC 3.1.1.31
   6-phospho-D-glucono-1,5-lactone + H2O => 6-Phospho-D-gluconate + H+  (cytosol)
   Genes: YP_001636147.1

4. Phosphogluconate dehydrogenase, EC 1.1.1.44
   6-Phospho-D-gluconate + Nicotinamide adenine dinucleotide phosphate => CO2 + Nicotinamide adenine dinucleotide phosphate - reduced + D-Ribulose 5-phosphate  (cytosol)
   Genes: YP_001634137.1

5. Ribulose 5-phosphate 3-epimerase, EC 5.1.3.1
   D-Ribulose 5-phosphate <=> D-Xylulose 5-phosphate  (cytosol)
   Genes: YP_001636780.1

6. Transketolase, EC 2.2.1.1
   Alpha-D-Ribose 5-phosphate + D-Xylulose 5-phosphate <=> Glyceraldehyde 3-phosphate + Sedoheptulose 7-phosphate  (cytosol)
   Genes: YP_001635433.1

7. Transaldolase, EC 2.2.1.2
   Glyceraldehyde 3-phosphate + Sedoheptulose 7-phosphate <=> D-Erythrose 4-phosphate + D-Fructose 6-phosphate  (cytosol)
   Genes: YP_001636393.1

8. Sedoheptulose 1,7-bisphosphate D-glyceraldehyde-3-phosphate-lyase, EC 4.1.2.13
   Sedoheptulose 1,7-bisphosphate <=> Dihydroxyacetone phosphate + D-Erythrose 4-phosphate  (cytosol)

9. Transketolase, EC 2.2.1.1
   D-Erythrose 4-phosphate + D-Xylulose 5-phosphate <=> D-Fructose 6-phosphate + Glyceraldehyde 3-phosphate  (cytosol)
   Genes: YP_001635433.1

10. Phosphofructokinase (s7p), EC 2.7.1.11
   ATP + Sedoheptulose 7-phosphate => ADP + H+ + Sedoheptulose 1,7-bisphosphate  (cytosol)
   Genes: YP_001634491.1

11. Ribose-5-phosphate isomerase, EC 5.3.1.6
   Alpha-D-Ribose 5-phosphate <=> D-Ribulose 5-phosphate  (cytosol)
   Genes: YP_001636680.1 or YP_001636781.1